Organism: Mus musculus
Source: Rat Genome Database disease ontology annotations
Evidence codes: ISO sequence orthology

Genes annotated directly (1):
- Rac2 (Rac family small GTPase 2): ISO from CTD; ISO from OMIM; ISO from ClinVar PMID:10758162

Disease: immunodeficiency 73a with defective neutrophil chemotaxis and leukocytosis
A combined immunodeficiency characterized by onset of recurrent infections in early infancy, leukocytosis, neutrophilia, decreased TCR excision circles, decreased neutrophil chemotaxis, and T-cell abnormalities that has material basis in heterozygous loss of function mutation in the RAC2 gene on chromosome 22q13.1.
Identifier: DOID:0112064
Synonyms: IMD73A; neutrophil immunodeficiency syndrome
Parent terms: is a autosomal dominant disease; is a combined immunodeficiency
